Acetyl-CoA biosynthesis in Texcoconibacillus texcoconensis

Class: Metabolic intermediate biosynthesis. Proteins placed by automatic annotation (unreviewed entries).

Sub-pathway: acetyl-CoA from acetate
Step 1 of 2: acetate kinase (EC 2.7.2.1). Genes: ackA (HNQ41_000891, A0A840QN08)
  acetate + ATP = acetyl phosphate + ADP [RHEA:11352]
